Organism: Glycine soja
Source: PlantRegMap (part 1 of 2)
Method: promoter motif matches that lie in conserved elements or pass the FunTFBS conservation filter

Targets with a functional binding site (FunTFBS) (660):
glysoja_029737, glysoja_010028, glysoja_014073, glysoja_020397, glysoja_046620, glysoja_032250, glysoja_002692, glysoja_015223, glysoja_019637, glysoja_012985, glysoja_035552, glysoja_022477, glysoja_012563, glysoja_028773, glysoja_036246, glysoja_014432, glysoja_018262, glysoja_027094, glysoja_030016, glysoja_000510, glysoja_039555, glysoja_047276, glysoja_005036, glysoja_008389, glysoja_013543,
glysoja_014942, glysoja_015864, glysoja_027384, glysoja_018472, glysoja_000522, glysoja_013632, glysoja_046964, glysoja_024642, glysoja_023479, glysoja_044288, glysoja_022150, glysoja_016401, glysoja_021961, glysoja_010698, glysoja_019971, glysoja_004801, glysoja_021003, glysoja_044712, glysoja_013425, glysoja_025816, glysoja_043019, glysoja_047335, glysoja_002044, glysoja_019214, glysoja_019333,
glysoja_043995, glysoja_017462, glysoja_023758, glysoja_014929, glysoja_029878, glysoja_006624, glysoja_013824, glysoja_049121, glysoja_030529, glysoja_010863, glysoja_041246, glysoja_019407, glysoja_041160, glysoja_027733, glysoja_039393, glysoja_047076, glysoja_047695, glysoja_004903, glysoja_029302, glysoja_000967, glysoja_005686, glysoja_011038, glysoja_048657, glysoja_036133, glysoja_036146,
glysoja_043302, glysoja_012694, glysoja_037777, glysoja_007267, glysoja_038751, glysoja_024213, glysoja_004816, glysoja_050088, glysoja_016904, glysoja_028179, glysoja_003179, glysoja_027427, glysoja_029191, glysoja_046731, glysoja_034903, glysoja_014328, glysoja_028317, glysoja_016794, glysoja_010051, glysoja_011485, glysoja_022283, glysoja_035895, glysoja_010555, glysoja_002102, glysoja_043194,
glysoja_020837, glysoja_020890, glysoja_029145, glysoja_028432, glysoja_003205, glysoja_001621, glysoja_029743, glysoja_033389, glysoja_010335, glysoja_006405, glysoja_016663, glysoja_043464, glysoja_045148, glysoja_029218, glysoja_016999, glysoja_044113, glysoja_002114, glysoja_030080, glysoja_021492, glysoja_033491, glysoja_033764, glysoja_015322, glysoja_029670, glysoja_006289, glysoja_029259,
glysoja_025420, glysoja_040466, glysoja_007038, glysoja_032403, glysoja_028362, glysoja_038556, glysoja_005852, glysoja_032626, glysoja_005075, glysoja_034972, glysoja_036375, glysoja_016542, glysoja_019467, glysoja_036635, glysoja_001405, glysoja_012664, glysoja_019568, glysoja_040097, glysoja_015123, glysoja_008286, glysoja_002117, glysoja_030131, glysoja_021680, glysoja_007897, glysoja_043365,
glysoja_045636, glysoja_003713, glysoja_043288, glysoja_012898, glysoja_036001, glysoja_039432, glysoja_047163, glysoja_002843, glysoja_017538, glysoja_041657, glysoja_003947, glysoja_018983, glysoja_003747, glysoja_049743, glysoja_026132, glysoja_026366, glysoja_010624, glysoja_008757, glysoja_042800, glysoja_044854, glysoja_018805, glysoja_018589, glysoja_005811, glysoja_035929, glysoja_012453,
glysoja_007160, glysoja_015435, glysoja_011362, glysoja_011873, glysoja_043340, glysoja_000446, glysoja_043598, glysoja_011496, glysoja_043527, glysoja_040664, glysoja_021528, glysoja_033077, glysoja_010930, glysoja_009061, glysoja_044340, glysoja_034830, glysoja_009254, glysoja_030011, glysoja_034043, glysoja_003353, glysoja_013194, glysoja_023634, glysoja_000634, glysoja_000031, glysoja_000682,
glysoja_016114, glysoja_026253, glysoja_038229, glysoja_011293, glysoja_034239, glysoja_032223, glysoja_030110, glysoja_043322, glysoja_004238, glysoja_015239, glysoja_012451, glysoja_006790, glysoja_014132, glysoja_004556, glysoja_039200, glysoja_004145, glysoja_004079, glysoja_022639, glysoja_024665, glysoja_047652, glysoja_009307, glysoja_022465, glysoja_006256, glysoja_035900, glysoja_029076,
glysoja_017786, glysoja_004904, glysoja_044138, glysoja_007289, glysoja_009290, glysoja_038068, glysoja_003449, glysoja_004160, glysoja_045337, glysoja_000980, glysoja_010637, glysoja_015291, glysoja_043756, glysoja_020424, glysoja_034339, glysoja_005192, glysoja_027131, glysoja_005163, glysoja_016227, glysoja_045799, glysoja_019306, glysoja_045085, glysoja_029208, glysoja_030507, glysoja_038147,
glysoja_004959, glysoja_031876, glysoja_039765, glysoja_002704, glysoja_000497, glysoja_020124, glysoja_016585, glysoja_030262, glysoja_022326, glysoja_040923, glysoja_023551, glysoja_030284, glysoja_004043, glysoja_017702, glysoja_009986, glysoja_018636, glysoja_050204, glysoja_026282, glysoja_017144, glysoja_038418, glysoja_017283, glysoja_012197, glysoja_007768, glysoja_002465, glysoja_012990,
glysoja_046694, glysoja_049553, glysoja_037546, glysoja_011743, glysoja_030899, glysoja_002515, glysoja_000825, glysoja_023342, glysoja_040357, glysoja_026307, glysoja_036431, glysoja_020803, glysoja_021782, glysoja_035051, glysoja_025001, glysoja_041329, glysoja_018469, glysoja_039913, glysoja_001534, glysoja_022157, glysoja_041169, glysoja_024650, glysoja_039402, glysoja_018447, glysoja_015129,
glysoja_026881, glysoja_004545, glysoja_023575, glysoja_024000, glysoja_007502, glysoja_014399, glysoja_029814, glysoja_033667, glysoja_029561, glysoja_025786, glysoja_006134, glysoja_014921, glysoja_048717, glysoja_003228, glysoja_000837, glysoja_012472, glysoja_026683, glysoja_032404, glysoja_028789, glysoja_015368, glysoja_027661, glysoja_012057, glysoja_006136, glysoja_042120, glysoja_023004,
glysoja_033778, glysoja_023944, glysoja_032715, glysoja_037951, glysoja_025493, glysoja_045766, glysoja_034765, glysoja_019237, glysoja_002231, glysoja_003154, glysoja_006147, glysoja_023413, glysoja_030492, glysoja_006057, glysoja_006463, glysoja_041166, glysoja_012400, glysoja_002103, glysoja_021566, glysoja_017194, glysoja_028079, glysoja_019291, glysoja_008402, glysoja_021465, glysoja_013017,
glysoja_021185, glysoja_006156, glysoja_029311, glysoja_038983, glysoja_009584, glysoja_033180, glysoja_025316, glysoja_029945, glysoja_017652, glysoja_049542, glysoja_006475, glysoja_020718, glysoja_025031, glysoja_009716, glysoja_009690, glysoja_006092, glysoja_017332, glysoja_017487, glysoja_013036, glysoja_005145, glysoja_034767, glysoja_021683, glysoja_027608, glysoja_025751, glysoja_006570,
glysoja_043405, glysoja_032019, glysoja_036112, glysoja_027603, glysoja_018053, glysoja_028629, glysoja_008040, glysoja_020621, glysoja_028816, glysoja_035099, glysoja_027289, glysoja_019296, glysoja_019364, glysoja_047705, glysoja_004131, glysoja_046459, glysoja_003902, glysoja_024616, glysoja_000201, glysoja_036067, glysoja_004440, glysoja_044070, glysoja_007162, glysoja_026888, glysoja_026554,
glysoja_014517, glysoja_044717, glysoja_048070, glysoja_037508, glysoja_045286, glysoja_017948, glysoja_032040, glysoja_029564, glysoja_005564, glysoja_036322, glysoja_041838, glysoja_016510, glysoja_025304, glysoja_046389, glysoja_025240, glysoja_033080, glysoja_029391, glysoja_033938, glysoja_035588, glysoja_026570, glysoja_038443, glysoja_039488, glysoja_032187, glysoja_025406, glysoja_027672,
glysoja_025860, glysoja_048778, glysoja_039700, glysoja_016961, glysoja_021166, glysoja_049042, glysoja_045188, glysoja_045263, glysoja_039588, glysoja_043030, glysoja_035456, glysoja_021192, glysoja_041750, glysoja_017917, glysoja_026177, glysoja_026866, glysoja_030203, glysoja_016928, glysoja_025681, glysoja_010225, glysoja_012657, glysoja_040894, glysoja_009004, glysoja_014991, glysoja_025708,
glysoja_047215, glysoja_007713, glysoja_040096, glysoja_047478, glysoja_019955, glysoja_033378, glysoja_045230, glysoja_021706, glysoja_007875, glysoja_000716, glysoja_030349, glysoja_041535, glysoja_005046, glysoja_016876, glysoja_032147, glysoja_033804, glysoja_006296, glysoja_026009, glysoja_019518, glysoja_021773, glysoja_039682, glysoja_029533, glysoja_045212, glysoja_016217, glysoja_040962,
glysoja_029261, glysoja_000909, glysoja_033558, glysoja_027160, glysoja_007932, glysoja_000633, glysoja_008520, glysoja_010845, glysoja_004824, glysoja_003005, glysoja_048815, glysoja_029240, glysoja_017818, glysoja_035054, glysoja_023544, glysoja_028490, glysoja_017017, glysoja_020508, glysoja_016934, glysoja_019759, glysoja_006554, glysoja_024668, glysoja_011493, glysoja_023766, glysoja_020588,
glysoja_038757, glysoja_000480, glysoja_045979, glysoja_024440, glysoja_007338, glysoja_017016, glysoja_013786, glysoja_041581, glysoja_045870, glysoja_040103, glysoja_043601, glysoja_024600, glysoja_006714, glysoja_038840, glysoja_042322, glysoja_038838, glysoja_005685, glysoja_016670, glysoja_001866, glysoja_009189, glysoja_017445, glysoja_032342, glysoja_024816, glysoja_024282, glysoja_001126,
glysoja_007409, glysoja_001996, glysoja_036840, glysoja_010662, glysoja_036695, glysoja_006481, glysoja_019895, glysoja_004187, glysoja_017448, glysoja_010625, glysoja_045327, glysoja_001047, glysoja_007772, glysoja_027493, glysoja_028402, glysoja_038247, glysoja_048449, glysoja_018583, glysoja_016247, glysoja_045119, glysoja_026967, glysoja_046812, glysoja_049103, glysoja_042938, glysoja_001248,
glysoja_021343, glysoja_006500, glysoja_015543, glysoja_018081, glysoja_018820, glysoja_034839, glysoja_021367, glysoja_022459, glysoja_033641, glysoja_027532, glysoja_013357, glysoja_035823, glysoja_048816, glysoja_040878, glysoja_001714, glysoja_001499, glysoja_009245, glysoja_026544, glysoja_033459, glysoja_045493, glysoja_010657, glysoja_034294, glysoja_025698, glysoja_006754, glysoja_040889,
glysoja_011171, glysoja_010126, glysoja_036415, glysoja_029738, glysoja_001431, glysoja_019421, glysoja_022528, glysoja_015544, glysoja_042821, glysoja_026403, glysoja_032016, glysoja_027073, glysoja_033016, glysoja_003438, glysoja_000784, glysoja_032093, glysoja_030493, glysoja_004933, glysoja_020178, glysoja_020177, glysoja_033878, glysoja_048782, glysoja_033524, glysoja_041429, glysoja_034744,
glysoja_006791, glysoja_018250, glysoja_000081, glysoja_012722, glysoja_026411, glysoja_007688, glysoja_009028, glysoja_047448, glysoja_017925, glysoja_033620, glysoja_036172, glysoja_007557, glysoja_031190, glysoja_019647, glysoja_012983, glysoja_010052, glysoja_020805, glysoja_046856, glysoja_050226, glysoja_019326, glysoja_039674, glysoja_028229, glysoja_047599, glysoja_019638, glysoja_021886,
glysoja_027787, glysoja_025903, glysoja_010748, glysoja_005146, glysoja_020053, glysoja_026320, glysoja_020457, glysoja_009846, glysoja_009065, glysoja_000678, glysoja_049662, glysoja_041257, glysoja_006459, glysoja_013409, glysoja_036507, glysoja_036648, glysoja_025056, glysoja_023529, glysoja_048372, glysoja_005641, glysoja_038542, glysoja_019751, glysoja_021897, glysoja_046684, glysoja_015561,
glysoja_043039, glysoja_047524, glysoja_017877, glysoja_012328, glysoja_001985, glysoja_030926, glysoja_022608, glysoja_013885, glysoja_026494, glysoja_013195

Targets with a motif in a conserved element (2615):
glysoja_026784, glysoja_014882, glysoja_012222, glysoja_011286, glysoja_030253, glysoja_015183, glysoja_046391, glysoja_005695, glysoja_032604, glysoja_003055, glysoja_021352, glysoja_026834, glysoja_020520, glysoja_016921, glysoja_042958, glysoja_002111, glysoja_035745, glysoja_043441, glysoja_016405, glysoja_046344, glysoja_015342, glysoja_033345, glysoja_032726, glysoja_013782, glysoja_040374,
glysoja_031855, glysoja_006995, glysoja_019779, glysoja_039845, glysoja_009757, glysoja_010141, glysoja_008276, glysoja_043505, glysoja_019192, glysoja_011651, glysoja_016231, glysoja_029389, glysoja_032307, glysoja_040155, glysoja_003559, glysoja_022871, glysoja_019159, glysoja_007445, glysoja_009547, glysoja_035814, glysoja_030048, glysoja_011184, glysoja_000810, glysoja_045631, glysoja_041775,
glysoja_009190, glysoja_020383, glysoja_008970, glysoja_029483, glysoja_048802, glysoja_025288, glysoja_036330, glysoja_013185, glysoja_049884, glysoja_004853, glysoja_015586, glysoja_013909, glysoja_028959, glysoja_042480, glysoja_011063, glysoja_048435, glysoja_044623, glysoja_008803, glysoja_028097, glysoja_016758, glysoja_011891, glysoja_006685, glysoja_034330, glysoja_013979, glysoja_025619,
glysoja_034574, glysoja_025754, glysoja_038063, glysoja_013375, glysoja_020604, glysoja_015794, glysoja_000707, glysoja_031623, glysoja_020619, glysoja_014047, glysoja_037766, glysoja_031490, glysoja_043446, glysoja_010991, glysoja_040132, glysoja_038130, glysoja_042181, glysoja_006835, glysoja_000708, glysoja_019064, glysoja_015667, glysoja_005904, glysoja_025779, glysoja_015025, glysoja_047100,
glysoja_013627, glysoja_036902, glysoja_020013, glysoja_036508, glysoja_037228, glysoja_005911, glysoja_042687, glysoja_019448, glysoja_002800, glysoja_028481, glysoja_045613, glysoja_029223, glysoja_043797, glysoja_024692, glysoja_027571, glysoja_015177, glysoja_039739, glysoja_017709, glysoja_041967, glysoja_003017, glysoja_035081, glysoja_002362, glysoja_007646, glysoja_030808, glysoja_030090,
glysoja_012245, glysoja_003113, glysoja_033881, glysoja_013483, glysoja_014742, glysoja_031924, glysoja_036109, glysoja_001980, glysoja_041739, glysoja_011624, glysoja_034446, glysoja_016408, glysoja_009946, glysoja_006767, glysoja_000254, glysoja_030013, glysoja_026919, glysoja_012587, glysoja_017893, glysoja_028371, glysoja_036208, glysoja_039311, glysoja_019877, glysoja_003311, glysoja_002041,
glysoja_020187, glysoja_012118, glysoja_046705, glysoja_011173, glysoja_035021, glysoja_042555, glysoja_006804, glysoja_026692, glysoja_010734, glysoja_002732, glysoja_019826, glysoja_006613, glysoja_009021, glysoja_002699, glysoja_022308, glysoja_047600, glysoja_010651, glysoja_015803, glysoja_037753, glysoja_019888, glysoja_048277, glysoja_043004, glysoja_012064, glysoja_042505, glysoja_016206,
glysoja_013980, glysoja_021931, glysoja_037044, glysoja_000929, glysoja_037075, glysoja_019392, glysoja_034815, glysoja_001848, glysoja_007558, glysoja_019860, glysoja_008718, glysoja_001689, glysoja_030044, glysoja_049501, glysoja_015146, glysoja_014765, glysoja_019262, glysoja_006132, glysoja_037824, glysoja_044209, glysoja_034157, glysoja_002493, glysoja_005908, glysoja_024337, glysoja_042634,
glysoja_022141, glysoja_041723, glysoja_002218, glysoja_019311, glysoja_020310, glysoja_034328, glysoja_031327, glysoja_006017, glysoja_008258, glysoja_009318, glysoja_026511, glysoja_004978, glysoja_018795, glysoja_033398, glysoja_021260, glysoja_006539, glysoja_034713, glysoja_017295, glysoja_003967, glysoja_016862, glysoja_031028, glysoja_035164, glysoja_015952, glysoja_001011, glysoja_018887,
glysoja_033935, glysoja_020631, glysoja_026789, glysoja_034557, glysoja_005780, glysoja_043438, glysoja_001913, glysoja_032001, glysoja_014226, glysoja_018507, glysoja_012526, glysoja_010518, glysoja_030190, glysoja_036825, glysoja_005951, glysoja_020569, glysoja_025543, glysoja_026107, glysoja_021588, glysoja_020964, glysoja_014373, glysoja_037349, glysoja_034806, glysoja_010752, glysoja_029146,
glysoja_046093, glysoja_025279, glysoja_022376, glysoja_026822, glysoja_033573, glysoja_001574, glysoja_023115, glysoja_026221, glysoja_030943, glysoja_036169, glysoja_038301, glysoja_001117, glysoja_000611, glysoja_012217, glysoja_026699, glysoja_023268, glysoja_002166, glysoja_005659, glysoja_040092, glysoja_023607, glysoja_044445, glysoja_038239, glysoja_022102, glysoja_032438, glysoja_020515,
glysoja_005165, glysoja_020771, glysoja_011385, glysoja_006801, glysoja_045091, glysoja_018766, glysoja_002666, glysoja_000933, glysoja_023722, glysoja_042047, glysoja_049409, glysoja_025939, glysoja_036917, glysoja_027770, glysoja_010832, glysoja_023317, glysoja_042442, glysoja_029676, glysoja_016870, glysoja_008504, glysoja_015539, glysoja_002305, glysoja_010765, glysoja_045626, glysoja_019953,
glysoja_029275, glysoja_048282, glysoja_017890, glysoja_030837, glysoja_027359, glysoja_024062, glysoja_025977, glysoja_010936, glysoja_003996, glysoja_009133, glysoja_000288, glysoja_037586, glysoja_043122, glysoja_050183, glysoja_019132, glysoja_002291, glysoja_006732, glysoja_000595, glysoja_030200, glysoja_041784, glysoja_032440, glysoja_017832, glysoja_027250, glysoja_018077, glysoja_012405,
glysoja_036491, glysoja_032367, glysoja_031309, glysoja_028350, glysoja_002673, glysoja_001922, glysoja_048055, glysoja_038662, glysoja_044393, glysoja_011551, glysoja_036230, glysoja_026806, glysoja_047968, glysoja_018098, glysoja_002809, glysoja_009086, glysoja_023125, glysoja_005043, glysoja_000476, glysoja_011060, glysoja_018347, glysoja_004939, glysoja_017104, glysoja_012121, glysoja_019519,
glysoja_036123, glysoja_026814, glysoja_020031, glysoja_013141, glysoja_044601, glysoja_030007, glysoja_009693, glysoja_016455, glysoja_032905, glysoja_019359, glysoja_020417, glysoja_017860, glysoja_012339, glysoja_005760, glysoja_029605, glysoja_020093, glysoja_039067, glysoja_042876, glysoja_011729, glysoja_041841, glysoja_023290, glysoja_018600, glysoja_007647, glysoja_031811, glysoja_037608,
glysoja_028127, glysoja_033049, glysoja_042264, glysoja_037676, glysoja_014495, glysoja_021673, glysoja_006238, glysoja_041801, glysoja_031737, glysoja_001500, glysoja_007811, glysoja_003965, glysoja_019685, glysoja_020813, glysoja_004599, glysoja_002601, glysoja_026531, glysoja_011089, glysoja_049751, glysoja_006670, glysoja_030118, glysoja_038906, glysoja_046219, glysoja_001843, glysoja_023375,
glysoja_014875, glysoja_015676, glysoja_024204, glysoja_040338, glysoja_018753, glysoja_035554, glysoja_012439, glysoja_028307, glysoja_011413, glysoja_023691, glysoja_025532, glysoja_008774, glysoja_023049, glysoja_011031, glysoja_034184, glysoja_049183, glysoja_028216, glysoja_035922, glysoja_039935, glysoja_028767, glysoja_043114, glysoja_009844, glysoja_033433, glysoja_022053, glysoja_021660,
glysoja_036710, glysoja_012553, glysoja_039583, glysoja_019928, glysoja_020571, glysoja_015572, glysoja_032253, glysoja_020216, glysoja_025293, glysoja_026322, glysoja_016861, glysoja_049749, glysoja_036749, glysoja_040230, glysoja_012763, glysoja_021543, glysoja_035072, glysoja_008185, glysoja_009782, glysoja_020027, glysoja_023744, glysoja_048912, glysoja_007763, glysoja_002591, glysoja_011844,
glysoja_008932, glysoja_027932, glysoja_013090, glysoja_011334, glysoja_034845, glysoja_038667, glysoja_025197, glysoja_036893, glysoja_013888, glysoja_003587, glysoja_011262, glysoja_018876, glysoja_002486, glysoja_003124, glysoja_033002, glysoja_009227, glysoja_020858, glysoja_019332, glysoja_002075, glysoja_020155, glysoja_046640, glysoja_000591, glysoja_036639, glysoja_024848, glysoja_050238,
glysoja_022383, glysoja_006159, glysoja_041413, glysoja_032864, glysoja_013322, glysoja_005607, glysoja_015092, glysoja_039466, glysoja_004026, glysoja_029209, glysoja_022427, glysoja_049111, glysoja_002071, glysoja_048156, glysoja_025949, glysoja_009633, glysoja_009854, glysoja_011438, glysoja_011197, glysoja_020361, glysoja_048917, glysoja_021146, glysoja_046974, glysoja_007683, glysoja_023304,
glysoja_010978, glysoja_001900, glysoja_014139, glysoja_030955, glysoja_046454, glysoja_021864, glysoja_036419, glysoja_030668, glysoja_035024, glysoja_011451, glysoja_021312, glysoja_003162, glysoja_033922, glysoja_019510, glysoja_016097, glysoja_026984, glysoja_004409, glysoja_039106, glysoja_018991, glysoja_006149, glysoja_041133, glysoja_019365, glysoja_000802, glysoja_010846, glysoja_023324,
glysoja_026298, glysoja_011554, glysoja_031726, glysoja_012685, glysoja_008873, glysoja_007568, glysoja_030892, glysoja_036412, glysoja_001095, glysoja_013107, glysoja_030781, glysoja_033044, glysoja_048000, glysoja_018175, glysoja_008864, glysoja_036909, glysoja_001706, glysoja_012313, glysoja_007539, glysoja_042180, glysoja_038954, glysoja_047273, glysoja_008611, glysoja_006892, glysoja_020475,
glysoja_006908, glysoja_002749, glysoja_015140, glysoja_006616, glysoja_048431, glysoja_003420, glysoja_019000, glysoja_049689, glysoja_035142, glysoja_011081, glysoja_012231, glysoja_011011, glysoja_011281, glysoja_022539, glysoja_010623, glysoja_021246, glysoja_009629, glysoja_000513, glysoja_033407, glysoja_007997, glysoja_001028, glysoja_011276, glysoja_038162, glysoja_038529, glysoja_000614,
glysoja_007336, glysoja_040031, glysoja_017327, glysoja_019734, glysoja_015949, glysoja_008423, glysoja_001682, glysoja_049279, glysoja_014904, glysoja_034174, glysoja_032385, glysoja_019756, glysoja_030075, glysoja_027415, glysoja_006056, glysoja_028736, glysoja_040795, glysoja_004405, glysoja_019986, glysoja_020071, glysoja_013981, glysoja_014582, glysoja_016954, glysoja_008557, glysoja_004984,
glysoja_021333, glysoja_003641, glysoja_014140, glysoja_048563, glysoja_011625, glysoja_035847, glysoja_007327, glysoja_005506, glysoja_014299, glysoja_013126, glysoja_014249, glysoja_014657, glysoja_001614, glysoja_025375, glysoja_018640, glysoja_020929, glysoja_042670, glysoja_011177, glysoja_012247, glysoja_046802, glysoja_048381, glysoja_019458, glysoja_037350, glysoja_032509, glysoja_000965,
glysoja_021254, glysoja_038891, glysoja_006898, glysoja_001440, glysoja_031895, glysoja_042762, glysoja_022925, glysoja_019720, glysoja_029602, glysoja_048803, glysoja_013572, glysoja_002354, glysoja_009935, glysoja_019447, glysoja_028320, glysoja_008507, glysoja_043281, glysoja_023960, glysoja_047602, glysoja_035401, glysoja_013958, glysoja_010946, glysoja_011463, glysoja_029236, glysoja_013434,
glysoja_033127, glysoja_031950, glysoja_027741, glysoja_029570, glysoja_029962, glysoja_023768, glysoja_000931, glysoja_042415, glysoja_013246, glysoja_039420, glysoja_025011, glysoja_020599, glysoja_046827, glysoja_019048, glysoja_027722, glysoja_017027, glysoja_030325, glysoja_019514, glysoja_030664, glysoja_007709, glysoja_006260, glysoja_002256, glysoja_037713, glysoja_033428, glysoja_030706,
glysoja_026347, glysoja_028788, glysoja_001606, glysoja_000586, glysoja_038024, glysoja_044967, glysoja_040866, glysoja_017275, glysoja_016482, glysoja_022585, glysoja_018339, glysoja_002836, glysoja_014407, glysoja_031649, glysoja_040682, glysoja_018083, glysoja_005706, glysoja_035048, glysoja_034644, glysoja_005945, glysoja_045869, glysoja_016436, glysoja_035861, glysoja_012910, glysoja_030860,
glysoja_010086, glysoja_023526, glysoja_006124, glysoja_036413, glysoja_022478, glysoja_039069, glysoja_029289, glysoja_035324, glysoja_010169, glysoja_003797, glysoja_027288, glysoja_016852, glysoja_020647, glysoja_002379, glysoja_013987, glysoja_011483, glysoja_036732, glysoja_005661, glysoja_027115, glysoja_042097, glysoja_023361, glysoja_027024, glysoja_021925, glysoja_019935, glysoja_044981,
glysoja_040209, glysoja_003905, glysoja_014323, glysoja_017840, glysoja_005483, glysoja_009329, glysoja_041170, glysoja_018604, glysoja_009331, glysoja_009354, glysoja_034191, glysoja_047982, glysoja_005123, glysoja_015260, glysoja_041184, glysoja_017667, glysoja_003289, glysoja_018733, glysoja_000019, glysoja_014445, glysoja_028648, glysoja_008911, glysoja_043525, glysoja_004138, glysoja_009405,
glysoja_028196, glysoja_009881, glysoja_042193, glysoja_009574, glysoja_015506, glysoja_029481, glysoja_035849, glysoja_038018, glysoja_007319, glysoja_011808, glysoja_048883, glysoja_002048, glysoja_000021, glysoja_021473, glysoja_007547, glysoja_013954, glysoja_018176, glysoja_031643, glysoja_021613, glysoja_049807, glysoja_020723, glysoja_030857, glysoja_038173, glysoja_003445, glysoja_045209,
glysoja_002324, glysoja_010909, glysoja_038490, glysoja_005196, glysoja_009595, glysoja_011054, glysoja_041564, glysoja_010486, glysoja_022588, glysoja_011620, glysoja_014878, glysoja_020696, glysoja_014686, glysoja_031365, glysoja_039584, glysoja_036366, glysoja_036345, glysoja_006470, glysoja_042372, glysoja_042908, glysoja_014546, glysoja_024640, glysoja_047269, glysoja_030093, glysoja_008233,
glysoja_034295, glysoja_011130, glysoja_006847, glysoja_022030, glysoja_011787, glysoja_002570, glysoja_046146, glysoja_049545, glysoja_013084, glysoja_020035, glysoja_008804, glysoja_000329, glysoja_049569, glysoja_047660, glysoja_040165, glysoja_021796, glysoja_045502, glysoja_035128, glysoja_044675, glysoja_028434, glysoja_035527, glysoja_013415, glysoja_005274, glysoja_019994, glysoja_007015,
glysoja_033980, glysoja_000563, glysoja_026743, glysoja_040486, glysoja_025874, glysoja_008003, glysoja_006195, glysoja_015550, glysoja_016194, glysoja_003973, glysoja_039979, glysoja_013845, glysoja_015763, glysoja_015145, glysoja_006547, glysoja_019794, glysoja_018028, glysoja_031739, glysoja_021674, glysoja_034222, glysoja_003836, glysoja_034753, glysoja_023415, glysoja_020122, glysoja_036031,
glysoja_022370, glysoja_022029, glysoja_030871, glysoja_015811, glysoja_029957, glysoja_043005, glysoja_000499, glysoja_025664, glysoja_027682, glysoja_040279, glysoja_047204, glysoja_031547, glysoja_034228, glysoja_032410, glysoja_043690, glysoja_049741, glysoja_015999, glysoja_000437, glysoja_018541, glysoja_005906, glysoja_026217, glysoja_025853, glysoja_013361, glysoja_020748, glysoja_035064,
glysoja_007738, glysoja_044845, glysoja_014924, glysoja_004169, glysoja_019790, glysoja_014984, glysoja_019469, glysoja_004841, glysoja_015737, glysoja_026812, glysoja_017143, glysoja_025273, glysoja_008494, glysoja_001243, glysoja_019379, glysoja_033314, glysoja_022484, glysoja_022637, glysoja_023682, glysoja_040990, glysoja_005851, glysoja_028744, glysoja_022579, glysoja_034688, glysoja_030286,
glysoja_029432, glysoja_008095, glysoja_014756, glysoja_023718, glysoja_005394, glysoja_037067, glysoja_001647, glysoja_007468, glysoja_044935, glysoja_027812, glysoja_025374, glysoja_020208, glysoja_031996, glysoja_009339, glysoja_005870, glysoja_009517, glysoja_010248, glysoja_046504, glysoja_035523, glysoja_030394, glysoja_011670, glysoja_020547, glysoja_022086, glysoja_037537, glysoja_026697,
glysoja_002597, glysoja_019654, glysoja_014036, glysoja_043419, glysoja_041039, glysoja_035135, glysoja_026520, glysoja_025590, glysoja_045574, glysoja_001707, glysoja_029534, glysoja_044944, glysoja_048101, glysoja_007864, glysoja_011092, glysoja_023244, glysoja_012691, glysoja_018834, glysoja_021525, glysoja_031644, glysoja_030511, glysoja_002006, glysoja_000426, glysoja_018260, glysoja_022548,
glysoja_019605, glysoja_019165, glysoja_045030, glysoja_045875, glysoja_037154, glysoja_023053, glysoja_010844, glysoja_017470, glysoja_050014, glysoja_004303, glysoja_023203, glysoja_005679, glysoja_030541, glysoja_000239, glysoja_034176, glysoja_026788, glysoja_000880, glysoja_017647, glysoja_015470, glysoja_011292, glysoja_021116, glysoja_027505, glysoja_023019, glysoja_007225, glysoja_044421

Regulon: glysoja_018820 targets
